Organism: Sclerurus mexicanus. Proteins placed by automatic annotation (unreviewed entries).

Member: NAD(P)H oxidase (H2O2-forming) (EC 1.6.3.1). Genes: Duox2 (SCLMEX_R00012, A0A7K8VVI3)
  NADH + O2 + H(+) = H2O2 + NAD(+) [RHEA:11264]
  NADPH + O2 + H(+) = H2O2 + NADP(+) [RHEA:11260]
Member: iodide peroxidase (EC 1.11.1.8). Genes: Tpo (SCLMEX_R02673, A0A7K8W299)
  2 [thyroglobulin]-3,5-diiodo-L-tyrosine + H2O2 = [thyroglobulin]-L-thyroxine + [thyroglobulin]-dehydroalanine + 2 H2O [RHEA:48964]
  [thyroglobulin]-L-tyrosine + iodide + H2O2 + H(+) = [thyroglobulin]-3-iodo-L-tyrosine + 2 H2O [RHEA:48956]
  [thyroglobulin]-3-iodo-L-tyrosine + iodide + H2O2 + H(+) = [thyroglobulin]-3,5-diiodo-L-tyrosine + 2 H2O [RHEA:48960]
  [thyroglobulin]-3-iodo-L-tyrosine + [thyroglobulin]-3,5-diiodo-L-tyrosine + H2O2 = [thyroglobulin]-3,3',5-triiodo-L-thyronine + [thyroglobulin]-dehydroalanine + 2 H2O [RHEA:48968]
  2 iodide + H2O2 + 2 H(+) = diiodine + 2 H2O [RHEA:23336]

Pathway: thyroid hormone biosynthesis (hormone biosynthesis) in Sclerurus mexicanus.
